RNA processing > pre-mRNA splicing > spliceosome-associated non-snRNP MOS4-associated complex (MAC) > associated components > component CRN/MAC10
Spirodela polyrhiza, MapMan bin assignment (PLAZA 5.0)

Identifier: 16.2.5.2.6
Parent bin: RNA processing > pre-mRNA splicing > spliceosome-associated non-snRNP MOS4-associated complex (MAC) > associated components

Genes assigned to this bin (1):
- Spipo14G0021000
